Organism: Colwellia ponticola. Proteins placed by automatic annotation (unreviewed entries).

Sub-pathway: L-glutamate from L-proline
Step 2 of 2: L-glutamate gamma-semialdehyde dehydrogenase (EC 1.2.1.88); proline dehydrogenase (EC 1.5.5.2). Genes: putA (FCS21_01660, A0A8H2JR93)
  L-glutamate 5-semialdehyde + NAD(+) + H2O = L-glutamate + NADH + 2 H(+) [RHEA:30235]
  L-proline + a quinone = (S)-1-pyrroline-5-carboxylate + a quinol + H(+) [RHEA:23784]

Pathway: L-proline degradation into L-glutamate (amino-acid degradation) in Colwellia ponticola.
